Organism: Tetrahymena thermophila SB210. Proteins placed by automatic annotation (unreviewed entries).

Sub-pathway: N-acetyl-alpha-D-glucosamine 1-phosphate from alpha-D-glucosamine 6-phosphate (route I)
Step 1 of 2: glucosamine-phosphate N-acetyltransferase (EC 2.3.1.4). Genes: TTHERM_01048070 (Q24BY0)
  D-glucosamine 6-phosphate + acetyl-CoA = N-acetyl-D-glucosamine 6-phosphate + CoA + H(+) [RHEA:10292]
Step 2 of 2: phosphoacetylglucosamine mutase (EC 5.4.2.3). Genes: TTHERM_00046870 (Q23DK4)
  N-acetyl-alpha-D-glucosamine 1-phosphate = N-acetyl-D-glucosamine 6-phosphate [RHEA:23804]

Pathway: UDP-N-acetyl-alpha-D-glucosamine biosynthesis (nucleotide-sugar biosynthesis) in Tetrahymena thermophila SB210.
